Clusters of the STRING functional association network
Organism: Bacillus anthracis str. 'Ames Ancestor'

Mixed, incl. Potassium ion transport, and Sodium/hydrogen exchanger family: GBAA_RS02250, GBAA_RS03550, GBAA_RS03555, GBAA_RS03560, GBAA_RS03780, GBAA_RS31500, GBAA_RS04080, GBAA_0737, GBAA_RS04085, kdpA, kdpB, kdpC, kdpD, GBAA_RS06750, GBAA_RS06795, GBAA_RS07155, GBAA_RS07475, GBAA_RS07480, GBAA_RS07485, GBAA_RS08120, GBAA_RS08280, GBAA_RS09880, GBAA_RS15135, GBAA_RS15455, GBAA_RS17155, GBAA_RS17170, GBAA_RS17440, GBAA_RS18020, GBAA_RS18025, GBAA_RS19495, typA, GBAA_RS20240, ktrC, GBAA_RS23220, GBAA_RS23225, GBAA_RS24250, GBAA_RS24255, GBAA_RS24260, GBAA_RS24265, GBAA_RS24285, GBAA_RS24290, mnmL, mraW-2, GBAA_RS24305, GBAA_RS24310, GBAA_5126, sapB, GBAA_RS25020, GBAA_RS25100, GBAA_RS25795, GBAA_RS25800, GBAA_RS25805, GBAA_5288, GBAA_RS25825
Mixed, incl. Potassium ion transport, and MgtC family: GBAA_RS02250, GBAA_RS03550, GBAA_RS03555, GBAA_RS03560, GBAA_RS03780, GBAA_RS31500, GBAA_RS04080, GBAA_0737, GBAA_RS04085, kdpA, kdpB, kdpC, kdpD, GBAA_RS06750, GBAA_RS06795, GBAA_RS07155, GBAA_RS07475, GBAA_RS07480, GBAA_RS07485, GBAA_RS08120, GBAA_RS09880, GBAA_RS15135, GBAA_RS15455, GBAA_RS17155, GBAA_RS17170, GBAA_RS17440, GBAA_RS18020, GBAA_RS18025, GBAA_RS19495, typA, GBAA_RS20240, ktrC, GBAA_RS23220, GBAA_RS23225, GBAA_5126, sapB, GBAA_RS25020, GBAA_RS25100
Mixed, incl. Potassium ion transport, and MgtC family: GBAA_RS02250, GBAA_RS03550, GBAA_RS03555, GBAA_RS03560, GBAA_RS03780, GBAA_RS31500, GBAA_RS04080, GBAA_0737, GBAA_RS04085, kdpA, kdpB, kdpC, kdpD, GBAA_RS06750, GBAA_RS06795, GBAA_RS07155, GBAA_RS08120, GBAA_RS09880, GBAA_RS17440, GBAA_RS19495, ktrC, GBAA_5126, sapB, GBAA_RS25020
Potassium ion transport, and MgtC family: GBAA_RS02250, GBAA_RS03780, GBAA_RS06750, GBAA_RS06795, GBAA_RS07155, GBAA_RS08120, GBAA_RS09880, GBAA_RS17440, GBAA_RS19495, ktrC, GBAA_5126, sapB, GBAA_RS25020
Cation-transporting P-type ATPase, N-terminal, and MgtC family: GBAA_RS02250, GBAA_RS08120, GBAA_RS09880, GBAA_RS17440, GBAA_RS19495
Mixed, incl. tRNA/rRNA methyltransferase, SpoU type, and Ribonuclease III family: cysS, GBAA_RS00520, rlmB, GBAA_RS00530, GBAA_RS06250, GBAA_RS23340
Cation transporter, and Regulator of K+ conductance, N-terminal: GBAA_RS03780, GBAA_RS06750, GBAA_RS06795, GBAA_RS07155, ktrC, GBAA_RS25020
Mixed, incl. Potassium transport, and UspA: GBAA_RS03550, GBAA_RS03555, GBAA_RS03560, GBAA_RS31500, GBAA_RS04080, GBAA_0737, GBAA_RS04085, kdpA, kdpB, kdpC, kdpD
Potassium transport, and UspA: GBAA_RS04085, kdpA, kdpB, kdpC, kdpD
Mixed, incl. Citrate transporter-like domain, and PUA domain: GBAA_RS07475, GBAA_RS07480, GBAA_RS07485, GBAA_RS15135, GBAA_RS15455, GBAA_RS17155, GBAA_RS17170, GBAA_RS18020, GBAA_RS18025, typA, GBAA_RS20240, GBAA_RS23220, GBAA_RS23225, GBAA_RS25100
Mixed, incl. PhoU-like domain superfamily, and Elongation Factor G, domain II: GBAA_RS07475, GBAA_RS07480, GBAA_RS07485, typA, GBAA_RS20240
Citrate transporter-like domain, and Methyltransferase domain: GBAA_RS15135, GBAA_RS15455, GBAA_RS17155, GBAA_RS17170, GBAA_RS25100
Mixed, incl. Cation/H+ exchanger, and Potassium/proton antiporter subunit KhtT: GBAA_RS08280, GBAA_RS24250, GBAA_RS24255, GBAA_RS24260, GBAA_RS24265, GBAA_RS24285, GBAA_RS24290, mnmL, mraW-2, GBAA_RS24305, GBAA_RS24310, GBAA_RS25795, GBAA_RS25800, GBAA_RS25805, GBAA_5288, GBAA_RS25825
Mixed, incl. Cation/H+ exchanger, and Potassium/proton antiporter subunit KhtT: GBAA_RS08280, GBAA_RS24250, GBAA_RS24255, GBAA_RS24260, GBAA_RS24265, GBAA_RS25795, GBAA_RS25800, GBAA_RS25805, GBAA_5288, GBAA_RS25825
Cation/H+ exchanger, and MFS_1 like family: GBAA_RS08280, GBAA_RS24250, GBAA_RS24255, GBAA_RS24260, GBAA_RS24265
Mixed, incl. Potassium/proton antiporter subunit KhtT, and Cation/H+ exchanger: GBAA_RS25795, GBAA_RS25800, GBAA_RS25805, GBAA_5288, GBAA_RS25825
Mixed, incl. Radical SAM, alpha/beta horseshoe, and Protein-L-isoaspartate(D-aspartate) O-methyltransferase (PCMT): GBAA_RS24285, GBAA_RS24290, mnmL, mraW-2, GBAA_RS24305, GBAA_RS24310
Mixed, incl. Phosphate ion transport, and Nitroreductase: GBAA_RS03865, pstC-2, pstA-2, GBAA_RS04225, GBAA_RS05340, GBAA_RS07535, GBAA_1644, GBAA_RS08305, GBAA_RS08310, nfsA, GBAA_RS08320, GBAA_RS09080, GBAA_RS09145, GBAA_RS14280, GBAA_RS16475, GBAA_RS16480, GBAA_RS16810, ppk, ppx, GBAA_RS20705, phoU, pstB, pstA, pstC, phoX, GBAA_RS22225, whiA, GBAA_RS26255, rapZ, yvcI, GBAA_RS26270, GBAA_RS26280, GBAA_RS26285, ppaX, lgT, hprK, GBAA_RS26305, GBAA_RS26310, GBAA_RS26325
Mixed, incl. Phosphate ion transport, and Nitroreductase: GBAA_RS03865, pstC-2, pstA-2, GBAA_RS04225, GBAA_1644, GBAA_RS08305, GBAA_RS08310, nfsA, GBAA_RS08320, GBAA_RS09080, GBAA_RS09145, GBAA_RS16475, GBAA_RS16480, GBAA_RS16810, ppk, ppx, GBAA_RS20705, phoU, pstB, pstA, pstC, phoX, GBAA_RS22225
Phosphate ion transport, and Nitroreductase: GBAA_RS03865, pstC-2, pstA-2, GBAA_RS04225, GBAA_RS09080, GBAA_RS09145, GBAA_RS16475, GBAA_RS16480, GBAA_RS16810, ppk, ppx, GBAA_RS20705, phoU, pstB, pstA, pstC, phoX, GBAA_RS22225
Phosphate ion transport, and Nitroreductase: GBAA_RS03865, pstC-2, pstA-2, GBAA_RS16475, GBAA_RS16480, GBAA_RS20705, phoU, pstB, pstA, pstC, phoX, GBAA_RS22225
Inorganic phosphate transmembrane transporter activity, and Phosphate ion binding: GBAA_RS03865, pstC-2, pstA-2, pstB, pstA, pstC, phoX
Exoribonuclease activity, and Endoribonuclease activity: GBAA_RS00205, yhaM, rny, rnj, rncS, rnj-2, rnz, rph, rnh, kapD, vacB
Mixed, incl. Protein of unknown function DUF4870, and DUF218 domain: GBAA_1644, GBAA_RS08305, GBAA_RS08310, nfsA, GBAA_RS08320
Mostly uncharacterized, incl. Homing endonuclease, and Regulation of RNA stability: whiA, GBAA_RS26255, rapZ, yvcI, GBAA_RS26270, GBAA_RS26280, GBAA_RS26285, ppaX, lgT, hprK, GBAA_RS26305
Mixed, incl. Lipoprotein metabolic process, and Regulation of carbohydrate metabolic process: GBAA_RS26285, ppaX, lgT, hprK, GBAA_RS26305
Exoribonuclease activity: rnj, rnj-2, rnz, rph, vacB
Mixed, incl. Homing endonuclease, and Regulation of RNA stability: whiA, GBAA_RS26255, rapZ, yvcI, GBAA_RS26270
Mixed, incl. Glyoxalase/Bleomycin resistance protein/Dioxygenase superfamily, and ATPase, AAA-3: GBAA_RS05365, GBAA_RS05370, GBAA_RS05375, GBAA_RS32975, GBAA_RS09680, GBAA_RS09685, GBAA_RS09690, GBAA_RS09695, GBAA_RS09700, GBAA_RS10570, GBAA_RS10575, GBAA_RS10580, GBAA_RS10585, GBAA_RS10590, hup2, GBAA_RS11795, GBAA_RS11800, GBAA_RS14910, GBAA_RS14915, GBAA_RS14920, GBAA_RS14925, GBAA_RS14930, GBAA_RS17230, GBAA_RS17450, GBAA_RS18005, GBAA_RS18010, GBAA_RS27115, GBAA_RS27385, GBAA_RS27390, GBAA_RS27395
Mixed, incl. Glyoxalase/Bleomycin resistance protein/Dioxygenase superfamily, and DNA damage-inducible protein DinB: GBAA_RS05365, GBAA_RS05370, GBAA_RS05375, GBAA_RS32975, GBAA_RS09680, GBAA_RS09685, GBAA_RS09690, GBAA_RS09695, GBAA_RS09700, hup2, GBAA_RS11795, GBAA_RS11800, GBAA_RS17230, GBAA_RS17450, GBAA_RS18005, GBAA_RS18010, GBAA_RS27115, GBAA_RS27385, GBAA_RS27390, GBAA_RS27395
Mixed, incl. DNA damage-inducible protein DinB, and Dioxygenase: GBAA_RS05365, GBAA_RS05370, GBAA_RS09680, GBAA_RS09685, GBAA_RS09690, GBAA_RS09695, GBAA_RS09700, hup2, GBAA_RS11795, GBAA_RS11800, GBAA_RS17230, GBAA_RS18005, GBAA_RS18010, GBAA_RS27115
Dioxygenase, and Phospholipase/carboxylesterase/thioesterase: GBAA_RS05365, GBAA_RS05370, GBAA_RS17230, GBAA_RS18005, GBAA_RS18010
Mixed, incl. Carboxymuconolactone decarboxylase-like, and Luciferase-like domain: GBAA_RS09680, GBAA_RS09685, GBAA_RS09690, GBAA_RS09695, GBAA_RS09700
Mixed, incl. ATPase, AAA-3, and Domain of unknown function DUF58: GBAA_RS10570, GBAA_RS10575, GBAA_RS10580, GBAA_RS10585, GBAA_RS10590, GBAA_RS14910, GBAA_RS14915, GBAA_RS14920, GBAA_RS14925, GBAA_RS14930
Mixed, incl. ATPase, AAA-3, and Domain of unknown function DUF58: GBAA_RS14910, GBAA_RS14915, GBAA_RS14920, GBAA_RS14925, GBAA_RS14930
Mixed, incl. ATPase, AAA-3, and Transglutaminase-like: GBAA_RS10570, GBAA_RS10575, GBAA_RS10580, GBAA_RS10585, GBAA_RS10590
Mixed, incl. Phosphatidic acid phosphatase type 2/haloperoxidase, and Nitroreductase: GBAA_RS11185, GBAA_RS11190, GBAA_RS33090, GBAA_RS11210, GBAA_RS11215, GBAA_RS11220
Mixed, incl. CAAX-box protein maturation, and Coat F domain: GBAA_RS05825, GBAA_RS05830, GBAA_RS05835, GBAA_RS05840, GBAA_RS05845, GBAA_RS05855, GBAA_RS05860, GBAA_RS23350, GBAA_RS23355, GBAA_RS23360, GBAA_RS23365, GBAA_RS23370, GBAA_RS25570, GBAA_RS25580, GBAA_RS25585, GBAA_RS25590
mRNA catabolic process, and CAAX-box protein maturation: GBAA_RS23350, GBAA_RS23355, GBAA_RS23360, GBAA_RS23365, GBAA_RS23370
Mixed, incl. Peptidase family M48, and Type II CAAX prenyl endopeptidase Rce1-like: GBAA_RS05825, GBAA_RS05830, GBAA_RS05835, GBAA_RS05840, GBAA_RS05845
